HepG2 (ecModels, cell_lines): Metabolism of xenobiotics by cytochrome P450
Organism: Homo sapiens
67 reactions and 50 genes.

- benzo[a]pyrene + H+ + NADPH + O2 → benzo[a]pyrene-9,10-oxide + H2O + NADP+ in the cytosol. HMR_6992 (EC 1.14.14.1), encoded by CYP3A5 or CYP1A1 or CYP3A7.
- benzo[a]pyrene-9,10-oxide → 9-hydroxybenzo[a]pyrene in the cytosol. HMR_6997, no gene assigned.
- 9-hydroxybenzo[a]pyrene + H+ + NADPH + O2 → 9-hydroxybenzo[a]pyrene-4,5-oxide + H2O + NADP+ in the cytosol. HMR_7000 (EC 1.14.14.1), encoded by CYP3A5 or CYP1A1 or CYP3A7.
- benzo[a]pyrene + H+ + NADPH + O2 → benzo[a]pyrene-7,8-oxide + H2O + NADP+ in the cytosol. HMR_6993 (EC 1.14.14.1), encoded by CYP3A5 or CYP1A1 or CYP3A7.
- benzo[a]pyrene-7,8-oxide + H2O ⇌ benzo[a]pyrene-7,8-diol in the cytosol. HMR_6996 (EC 3.3.2.9), encoded by EPHX1.
- benzo[a]pyrene-7,8-diol + GSH → 7,8-dihydro-7-hydroxy-8-S-glutathionyl-benzo[a]pyrene + H2O in the cytosol. HMR_6998 (EC 2.5.1.18), encoded by MGST1 or GSTO2 or MGST2 or GSTM1 or GSTM3 or MGST3 or GSTO1 or GSTM4 or GSTA4 or GSTT1 or GSTK1 or GSTM2 or GSTA1 or GSTA2.
- benzo[a]pyrene-7,8-diol + H+ + NADPH + O2 → benzo[a]pyrene-7,8-dihydrodiol-9,10-oxide + H2O + NADP+ in the cytosol. HMR_6999 (EC 1.14.14.1), encoded by CYP3A5 or CYP1A1 or CYP3A7.
- benzo[a]pyrene + H+ + NADPH + O2 → benzo[a]pyrene-4,5-oxide + H2O + NADP+ in the cytosol. HMR_6994 (EC 1.14.14.1), encoded by CYP3A5 or CYP1A1 or CYP3A7.
- 4,5-dihydro-4-hydroxy-5-S-glutathionyl-benzo[a]pyrene ⇌ benzo[a]pyrene-4,5-oxide + GSH in the cytosol. HMR_6995 (EC 2.5.1.18), encoded by MGST1 or GSTO2 or MGST2 or GSTM1 or GSTM3 or MGST3 or GSTO1 or GSTM4 or GSTA4 or GSTT1 or GSTK1 or GSTM2 or GSTA1 or GSTA2.
- (1R,2S)-naphthalene 1,2-oxide + GSH → (1R)-hydroxy-(2R)-glutathionyl-1,2-dihydronaphthalene in the cytosol. HMR_7003 (EC 2.5.1.18), encoded by MGST1 or GSTO2 or MGST2 or GSTM1 or GSTM3 or MGST3 or GSTO1 or GSTM4 or GSTA4 or GSTT1 or GSTK1 or GSTM2 or GSTA1 or GSTA2.
- (1S,2R)-naphthalene 1,2-oxide + GSH → (1S)-hydroxy-(2S)-glutathionyl-1,2-dihydronaphthalene in the cytosol. HMR_7013 (EC 2.5.1.18), encoded by MGST1 or GSTO2 or MGST2 or GSTM1 or GSTM3 or MGST3 or GSTO1 or GSTM4 or GSTA4 or GSTT1 or GSTK1 or GSTM2 or GSTA1 or GSTA2.
- aflatoxin B1-exo-8,9-epoxide + GSH → aflatoxin B1-exo-8,9-epoxide-GSH in the cytosol. HMR_7022 (EC 2.5.1.18), encoded by MGST1 or GSTO2 or MGST2 or GSTM1 or GSTM3 or MGST3 or GSTO1 or GSTM4 or GSTA4 or GSTT1 or GSTK1 or GSTM2 or GSTA1 or GSTA2.
- GSH + trichloroethene → hydrochloride + S-(1,2-dichlorovinyl)glutathione in the cytosol. HMR_7029 (EC 2.5.1.18), encoded by MGST1 or GSTO2 or MGST2 or GSTM1 or GSTM3 or MGST3 or GSTO1 or GSTM4 or GSTA4 or GSTT1 or GSTK1 or GSTM2 or GSTA1 or GSTA2.
- bromobenzene-3,4-oxide + GSH → 3,4-dihydro-3-hydroxy-4-S-glutathionyl bromobenzene in the cytosol. HMR_7041 (EC 2.5.1.18), encoded by MGST1 or GSTO2 or MGST2 or GSTM1 or GSTM3 or MGST3 or GSTO1 or GSTM4 or GSTA4 or GSTT1 or GSTK1 or GSTM2 or GSTA1 or GSTA2.
- bromobenzene-2,3-oxide + GSH → 2,3-dihydro-2-S-glutathionyl-3-hydroxy bromobenzene in the cytosol. HMR_7050 (EC 2.5.1.18), encoded by MGST1 or GSTO2 or MGST2 or GSTM1 or GSTM3 or MGST3 or GSTO1 or GSTM4 or GSTA4 or GSTT1 or GSTK1 or GSTM2 or GSTA1 or GSTA2.
- 1-nitronaphthalene-5,6-oxide + GSH → 1-nitro-5-hydroxy-6-glutathionyl-5,6-dihydronaphthalene in the cytosol. HMR_7079 (EC 2.5.1.18), encoded by MGST1 or GSTO2 or MGST2 or GSTM1 or GSTM3 or MGST3 or GSTO1 or GSTM4 or GSTA4 or GSTT1 or GSTK1 or GSTM2 or GSTA1 or GSTA2.
- 1-nitronaphthalene-5,6-oxide + GSH → 1-nitro-5-glutathionyl-6-hydroxy-5,6-dihydronaphthalene in the cytosol. HMR_7080 (EC 2.5.1.18), encoded by MGST1 or GSTO2 or MGST2 or GSTM1 or GSTM3 or MGST3 or GSTO1 or GSTM4 or GSTA4 or GSTT1 or GSTK1 or GSTM2 or GSTA1 or GSTA2.
- 1-nitronaphthalene-7,8-oxide + GSH → 1-nitro-7-hydroxy-8-glutathionyl-7,8-dihydronaphthalene in the cytosol. HMR_7083 (EC 2.5.1.18), encoded by MGST1 or GSTO2 or MGST2 or GSTM1 or GSTM3 or MGST3 or GSTO1 or GSTM4 or GSTA4 or GSTT1 or GSTK1 or GSTM2 or GSTA1 or GSTA2.
- 1-nitronaphthalene-7,8-oxide + GSH → 1-nitro-7-glutathionyl-8-hydroxy-7,8-dihydronaphthalene in the cytosol. HMR_7084 (EC 2.5.1.18), encoded by MGST1 or GSTO2 or MGST2 or GSTM1 or GSTM3 or MGST3 or GSTO1 or GSTM4 or GSTA4 or GSTT1 or GSTK1 or GSTM2 or GSTA1 or GSTA2.
- 2,2-dichloroacetaldehyde + GSH → S-(2,2-dichloro-1-hydroxy)ethyl glutathione in the cytosol. HMR_7089 (EC 2.5.1.18), encoded by MGST1 or GSTO2 or MGST2 or GSTM1 or GSTM3 or MGST3 or GSTO1 or GSTM4 or GSTA4 or GSTT1 or GSTK1 or GSTM2 or GSTA1 or GSTA2.
- 2-bromoacetaldehyde + GSH → hydrobromic acid + S-(formylmethyl)glutathione in the cytosol. HMR_7100 (EC 2.5.1.18), encoded by MGST1 or GSTO2 or MGST2 or GSTM1 or GSTM3 or MGST3 or GSTO1 or GSTM4 or GSTA4 or GSTT1 or GSTK1 or GSTM2 or GSTA1 or GSTA2.
- H+ + NADPH + naphthalene + O2 → (1R,2S)-naphthalene 1,2-oxide + H2O + NADP+ in the cytosol. HMR_7001 (EC 1.14.14.1), encoded by CYP3A5 or CYP1A1 or CYP3A7.
- (1R,2S)-naphthalene 1,2-oxide + H2O → 1,2-dihydronaphthalene-1,2-diol in the cytosol. HMR_7004 (EC 3.3.2.9), encoded by EPHX1.
- 1,2-dihydronaphthalene-1,2-diol + NADP+ → H+ + NADPH + naphthalene-1,2-diol in the cytosol. HMR_7005 (EC 1.3.1.20), encoded by AKR1C2 or AKR1C1 or AKR1C3 or AKR1C4.
- H+ + NADPH + naphthalene + O2 → (1S,2R)-naphthalene 1,2-oxide + H2O + NADP+ in the cytosol. HMR_7002 (EC 1.14.14.1), encoded by CYP3A5 or CYP1A1 or CYP3A7.
- (1S,2R)-naphthalene 1,2-oxide + H2O → 1,2-dihydronaphthalene-1,2-diol in the cytosol. HMR_7014 (EC 3.3.2.9), encoded by EPHX1.
- aflatoxin B1 + H+ + NADPH + O2 → aflatoxin Q1 + H2O + NADP+ in the cytosol. HMR_7017 (EC 1.14.14.1), encoded by CYP3A5 or CYP1A1 or CYP3A7.
- aflatoxin M1 + H+ + NADPH + O2 ⇌ aflatoxin M1-8,9-epoxide + H2O + NADP+ in the cytosol. HMR_7019 (EC 1.14.14.1), encoded by CYP3A5 or CYP1A1 or CYP3A7.
- aflatoxin B1 + H+ + NADPH + O2 → aflatoxin B1-exo-8,9-epoxide + H2O + NADP+ in the cytosol. HMR_7021 (EC 1.14.14.1), encoded by CYP3A5 or CYP1A1 or CYP3A7.
- aflatoxin B1-exo-8,9-epoxide + H2O → aflatoxin B1 diol in the cytosol. HMR_7023 (EC 3.3.2.9), encoded by EPHX1.
- aflatoxin B1 diol → aflatoxin B1 dialdehyde in the cytosol. HMR_7024, no gene assigned.
- aflatoxin B1 dialdehyde → 1,2,3,4-tetrahydro-alpha,7-dihydroxy-beta-(hydroxymethyl)-9-methoxy-3,4-dioxocyclopenta[c][1]benzopyran-6-propanal in the cytosol. HMR_7025 (EC 1.1.1.11), encoded by AKR7A2.
- 1,2,3,4-tetrahydro-alpha,7-dihydroxy-beta-(hydroxymethyl)-9-methoxy-3,4-dioxocyclopenta[c][1]benzopyran-6-propanal → 6-[2,3-dihydroxy-1-(hydroxymethyl)propyl]-1,2-dihydro-7-hydroxy-9-methoxy-cyclopenta[c][1]benzopyran-3,4-dione in the cytosol. HMR_7026 (EC 1.1.1.11), encoded by AKR7A2.
- aflatoxin B1 dialdehyde → alpha-(1,2-dihydroxyethyl)-1,2,3,4-tetrahydro-7-hydroxy-9-methoxy-3,4-dioxocyclopenta[c][1]benzopyran-6-acetaldehyde in the cytosol. HMR_7027 (EC 1.1.1.11), encoded by AKR7A2.
- alpha-(1,2-dihydroxyethyl)-1,2,3,4-tetrahydro-7-hydroxy-9-methoxy-3,4-dioxocyclopenta[c][1]benzopyran-6-acetaldehyde → 6-[2,3-dihydroxy-1-(hydroxymethyl)propyl]-1,2-dihydro-7-hydroxy-9-methoxy-cyclopenta[c][1]benzopyran-3,4-dione in the cytosol. HMR_7028 (EC 1.1.1.11), encoded by AKR7A2.
- H+ + NADPH + O2 + trichloroethene → H2O + NADP+ + TAG epoxide in the cytosol. HMR_7030 (EC 1.14.14.1), encoded by CYP3A5 or CYP1A1 or CYP3A7.
- H+ + NADPH + O2 + trichloroethene → chloral + H2O + NADP+ in the cytosol. HMR_7033 (EC 1.14.14.1), encoded by CYP3A5 or CYP1A1 or CYP3A7.
- chloral + H2O → chloral hydrate in the cytosol. HMR_7034, no gene assigned.
- chloral hydrate + NAD+ → H+ + NADH + trichloroacetate in the cytosol. HMR_7035 (EC 1.2.1.5), encoded by ALDH3B1 or ALDH3A1.
- chloral hydrate + H+ + NADH → H2O + NAD+ + trichloroethanol in the cytosol. HMR_7038 (EC 1.1.1.1), encoded by ADHFE1 or ADH6 or ADH5 or ADH4.
- 2 H+ + 2 NADPH + 2 O2 + trichloroethanol → 3 H2O + 2 NADP+ + trichloroacetate in the cytosol. HMR_7036 (EC 1.14.14.1), encoded by CYP3A5 or CYP1A1 or CYP3A7.
- trichloroethanol + UDP-glucuronate → trichloroethanol glucuronide + UDP in the cytosol. HMR_7039 (EC 2.4.1.17), encoded by UGT2B10 or UGT2A3 or UGT2B7 or UGT1A1.
- bromobenzene + H+ + NADPH + O2 → bromobenzene-3,4-oxide + H2O + NADP+ in the cytosol. HMR_7040 (EC 1.14.14.1), encoded by CYP3A5 or CYP1A1 or CYP3A7.
- bromobenzene-3,4-oxide + H2O → bromobenzene-3,4-dihydrodiol in the cytosol. HMR_7042 (EC 3.3.2.9), encoded by EPHX1.
- bromobenzene + H+ + NADPH + O2 ⇌ bromobenzene-2,3-oxide + H2O + NADP+ in the cytosol. HMR_7048 (EC 1.14.14.1), encoded by CYP3A5 or CYP1A1 or CYP3A7.
- 7,12-dimethylbenz[a]anthracene + H+ + NADPH + O2 → 1a,11b-dihydro-4,9-dimethylbenz[a]anthra[3,4-b]oxirene + H2O + NADP+ in the cytosol. HMR_7052 (EC 1.14.14.1), encoded by CYP1B1.
- 1a,11b-dihydro-4,9-dimethylbenz[a]anthra[3,4-b]oxirene + H2O → trans-3,4-dihydro-3,4-dihydroxy-7,12-dimethylbenz[a]anthracene in the cytosol. HMR_7055 (EC 3.3.2.9), encoded by EPHX1.
- H+ + NADPH + O2 + trans-3,4-dihydro-3,4-dihydroxy-7,12-dimethylbenz[a]anthracene → (1aalpha,2beta,3alpha,11calpha)-1a,2,3,11c-tetrahydro-6,11-dimethylbenzo[6,7]phenanthro[3,4-b]oxirene-2,3-diol + H2O + NADP+ in the cytosol. HMR_7056 (EC 1.14.14.1), encoded by CYP3A5 or CYP1A1 or CYP3A7.
- 7,12-dimethylbenz[a]anthracene + H+ + NADPH + O2 → 7-hydroxymethyl-12-methylbenz[a]anthracene + H2O + NADP+ in the cytosol. HMR_7053 (EC 1.14.14.1), encoded by CYP3A5 or CYP1A1 or CYP3A7.
- 7-hydroxymethyl-12-methylbenz[a]anthracene + PAPS → 7-hydroxymethyl-12-methylbenz[a]anthracene sulfate + PAP in the cytosol. HMR_7057 (EC 2.8.2.14), encoded by SULT2A1.
- 7,12-dimethylbenz[a]anthracene + H+ + NADPH + O2 → 7,12-dimethylbenz[a]anthracene 5,6-oxide + H2O + NADP+ in the cytosol. HMR_7054 (EC 1.14.14.1), encoded by CYP3A5 or CYP1A1 or CYP3A7.
- 7,12-dimethylbenz[a]anthracene 5,6-oxide + H2O → trans-5,6-dihydro-5,6-dihydroxy-7,12-dimethylbenz[a]anthracene in the cytosol. HMR_7058 (EC 3.3.2.9), encoded by EPHX1.
- 4-(n-nitrosomethylamino)-1-(3-pyridyl)-1-butanone + H+ + NADPH → 4-(methylnitrosamino)-1-(3-pyridyl)-1-butanol + NADP+ in the cytosol. HMR_7059 (EC 1.1.1.146, 1.1.1.184, 1.3.1.20), encoded by AKR1C2 or CBR1 or AKR1C1 or AKR1C3 or AKR1C4.
- 4-(methylnitrosamino)-1-(3-pyridyl)-1-butanol + UDP-glucuronate → 4-(methylnitrosamino)-1-(3-pyridyl)-1-butanol glucuronide + UDP in the cytosol. HMR_7065 (EC 2.4.1.17), encoded by UGT2B10 or UGT2A3 or UGT2B7 or UGT1A1.
- 4-(methylnitrosamino)-1-(3-pyridyl)-1-butanol + UDP-glucuronate → NNAL-N-glucuronide + UDP in the cytosol. HMR_7066 (EC 2.4.1.17), encoded by UGT2B10 or UGT2A3 or UGT2B7 or UGT1A1.
- 4-(n-nitrosomethylamino)-1-(3-pyridyl)-1-butanone + H+ + NADPH + O2 → 4-[(hydroxymethyl)nitrosoamino]-1-(3-pyridinyl)-1-butanone + H2O + NADP+ in the cytosol. HMR_7060 (EC 1.14.14.1), encoded by CYP3A5 or CYP1A1 or CYP3A7.
- 4-(n-nitrosomethylamino)-1-(3-pyridyl)-1-butanone + H+ + NADPH + O2 → 4-hydroxy-4-(methylnitrosoamino)-1-(3-pyridinyl)-1-butanone + H2O + NADP+ in the cytosol. HMR_7061 (EC 1.14.14.1), encoded by CYP2D6.
- 1-nitronaphthalene + H+ + NADPH + O2 → 1-nitronaphthalene-5,6-oxide + H2O + NADP+ in the cytosol. HMR_7078 (EC 1.14.14.1), encoded by CYP3A5 or CYP1A1 or CYP3A7.
- 1-nitronaphthalene-5,6-oxide + H2O → 1-nitro-5,6-dihydroxy-dihydronaphthalene in the cytosol. HMR_7081 (EC 3.3.2.9), encoded by EPHX1.
- 1-nitronaphthalene + H+ + NADPH + O2 → 1-nitronaphthalene-7,8-oxide + H2O + NADP+ in the cytosol. HMR_7082 (EC 1.14.14.1), encoded by CYP3A5 or CYP1A1 or CYP3A7.
- 1,1-dichloroethylene + H+ + NADPH + O2 → 2,2-dichloroacetaldehyde + H2O + NADP+ in the cytosol. HMR_7088 (EC 1.14.14.1), encoded by CYP3A5 or CYP1A1 or CYP3A7.
- 1,2-dibromoethane + H+ + NADPH + O2 → 2-bromoacetaldehyde + H2O + hydrobromic acid + NADP+ in the cytosol. HMR_7099 (EC 1.14.14.1), encoded by CYP2E1.
- PAPS + PNP → 4-nitrophenyl-sulfate + PAP in the cytosol. HMR_7688 (EC 2.8.2.1), encoded by SULT1A1 or SULT1A2 or SULT1A4 or SULT1A3.
- ebastine + H+ + NADPH + O2 → H2O + hydroxylated-ebastine + NADP+ in the endoplasmic reticulum. HMR_8059 (EC 1.14.14.1), encoded by CYP4F12.
- H+ + H2O + hypochlorite ⇌ chloride + H2O2 in the cytosol. HMR_6535 (EC 1.11.1.7), encoded by PRDX6.
- H+ + hypochlorite + nitrite ⇌ H2O + nitryl-chloride in the cytosol. HMR_6536 (EC 1.11.1.7), encoded by PRDX6.
- 4-nitrophenyl-phosphate + H2O → Pi + PNP in the extracellular. HMR_9569 (EC 3.1.3.1, 3.1.3.2, 3.1.3.41), encoded by ALDH3B1 or ACP5 or ACP2 or ACP1 or PXYLP1 or ALPL or ACP6.